1816691.3 (emmamglass/ProbioticsAndWomensHealth): Pyruvate metabolism
Organism: Cohnella massiliensis
9 reactions and 28 genes.
The model file names no subsystems; reactions are grouped by the subsystem or pathway that their identifiers have in BiGG, VMH, KEGG or MetaCyc, so a group may be only a fragment of its pathway.
Identifiers like syl:AWQ21_09720 are KEGG genes, often of other species, which seem to stand in for this genome's matching genes.

- (R)-S-Lactoylglutathione <=> GSH + 2-Oxopropanal in the cytosol. (R)-S-Lactoylglutathione methylglyoxal-lyase (isomerizing) (EC 4.4.1.5), encoded by syl:AWQ21_09720 or pib:BBD41_11710 or kfl:Kfla_5795 or cohn:KCTCHS21_57290 or pvo:PVOR_26785 or hyc:E5678_07115 or bme:BMEII0415.
- H2O + (R)-S-Lactoylglutathione <=> D-Lactate + GSH + H+ in the cytosol. Glyoxalase Ii (EC 3.1.2.6), encoded by mvc:MSVAZ_1135 or lte:JMUB4039_1643 or gsn:YC6258_03385 or paej:H70737_11670 or dfc:DFI_05035 or dji:CH75_05845 or pbk:Back11_59460 or bmq:BMQ_1736 or tvo:TVG0178020 or coh:EAV92_00800 or mbg:BN140_3082.
- NAD + L-Malate <=> NADH + CO2 + Pyruvate in the cytosol. 'malic' enzyme (EC 1.1.1.38, 1.1.1.39), encoded by saca:FFV09_15280 or pnp:IJ22_08560 or cyi:CBM981_0512 or pnp:IJ22_39380.
- CoA + Pyruvate <=> Acetyl-CoA + Formate in the cytosol. Pyruvate Formate Lyase (EC 2.3.1.54), encoded by pow:IJ21_27280.
- CoA + Acetyl adenylate <=> AMP + Acetyl-CoA + H+ in the cytosol. Acetyl Adenylate:Coa Acetyltransferase (EC 6.2.1.1), encoded by coh:EAV92_04370.
- NTP + Pyruvate <=> NDP + Phosphoenolpyruvate + H+ in the cytosol. NTP:pyruvate O2-phosphotransferase (EC 2.7.1.40), encoded by coh:EAV92_02020 or pih:UB51_18810.
- H2O + CO2 + Phosphoenolpyruvate <=> Phosphate + Oxaloacetate + H+ in the cytosol. Phosphoenolpyruvate Carboxylase (EC 4.1.1.31), encoded by coh:EAV92_16335.
- FAD + L-Malate <=> Oxaloacetate + FADH2 in the cytosol. (S)-Malate:(acceptor) oxidoreductase (EC 1.1.5.4), encoded by pnp:IJ22_46840.
- ATP + Acetate => Acetyl adenylate + PPi in the cytosol. ATP:acetate adenylyltransferase (EC 6.2.1.1), encoded by coh:EAV92_04370.